A KEGG organism pathway
Organism: Candidatus Contubernalis alkaliaceticus (Prokaryotes > Bacteria > other Bacillota > Contubernalis)
Genes are placed on KEGG's reference pathway by orthology. The organism may not use every step.

[Reactions]
  1-Acyl-sn-glycerol 3-phosphate => Phosphatidate. Phosphatidate + CoA <=> 1-Acyl-sn-glycerol 3-phosphate + Acyl-CoA (R02241, EC 2.3.1.51). Catalysed by 1-acyl-sn-glycerol-3-phosphate acyltransferase: HUE98_10465.
  Acyl phosphate + sn-Glycerol 3-phosphate => 1-Acyl-sn-glycerol 3-phosphate. Acyl phosphate + sn-Glycerol 3-phosphate <=> 1-Acyl-sn-glycerol 3-phosphate + Orthophosphate (R12241, EC 2.3.1.275). Catalysed by acyl phosphate:glycerol-3-phosphate acyltransferase: plsY (HUE98_10410).
  Glycerol <=> Glycerone. Glycerol + NAD+ <=> Glycerone + NADH + H+ (R01034, EC 1.1.1.6). Catalysed by glycerol dehydrogenase: HUE98_02570.
  D-Glycerate => 2-Phospho-D-glycerate. D-Glycerate + ATP <=> 2-Phospho-D-glycerate + ADP (R08572, EC 2.7.1.165). Catalysed by glycerate 2-kinase: HUE98_09055.
  Acyl-[acyl-carrier protein] => Acyl phosphate. Acyl-[acyl-carrier protein] + Orthophosphate <=> Acyl phosphate + Acyl-carrier protein (R12240, EC 2.3.1.274). Catalysed by phosphate acyltransferase: plsX (HUE98_12015).

Name of this pathway: Glycerolipid metabolism - Candidatus Contubernalis alkaliaceticus
KEGG pathway calk00561
Class: Metabolism > Lipid metabolism
